Sphingolipid metabolism - Duganella dendranthematis
KEGG pathway dug00600
Organism: Duganella dendranthematis (Prokaryotes > Bacteria > Betaproteobacteria > Duganella)
The steps and any description are KEGG's general ones. This genome's genes are matched to them by orthology.
Class: Metabolism > Lipid metabolism

[Reactions]
- Digalactosylceramide => Galactosylceramide. Digalactosylceramide + H2O <=> Galactosylceramide + D-Galactose (R04019, EC 3.2.1.22). Catalysed by alpha-galactosidase: HH213_01675, HH213_22020.
- Sulfatide => Galactosylceramide. Sulfatide + H2O <=> Galactosylceramide + Sulfate (R04856, EC 3.1.6.1). Catalysed by arylsulfatase: HH213_22475.
- Glucosylceramide => N-Acylsphingosine. Glucosylceramide + H2O <=> D-Glucose + N-Acylsphingosine (R01498, EC 3.2.1.45). Catalysed by glucosylceramidase: HH213_11970.
- Lactosylceramide => Glucosylceramide. Lactosylceramide + H2O <=> Glucosylceramide + D-Galactose (R03355, EC 3.2.1.23). Catalysed by beta-galactosidase: HH213_05050, HH213_24815.
- Gangliotriaosylceramide-II3 sulfate => Lactosylceramide sulfate. Gangliotriaosylceramide-II3 sulfate + H2O <=> Lactosylceramide sulfate + N-Acetyl-D-galactosamine (R12963, EC 3.2.1.52). Catalysed by hexosaminidase: HH213_01620.
- Globoside => alpha-D-Galactosyl-(1->4)-beta-D-galactosyl-(1->4)-beta-D-glucosyl-(1<->1)-ceramide. alpha-D-Galactosyl-(1->4)-beta-D-galactosyl-(1->4)-beta-D-glucosyl-(1<->1)-ceramide + N-Acetyl-D-galactosamine <=> Globoside + H2O (R04184, EC 3.2.1.52). Catalysed by hexosaminidase: HH213_01620.
- alpha-D-Galactosyl-(1->4)-beta-D-galactosyl-(1->4)-beta-D-glucosyl-(1<->1)-ceramide => Lactosylceramide. alpha-D-Galactosyl-(1->4)-beta-D-galactosyl-(1->4)-beta-D-glucosyl-(1<->1)-ceramide + H2O <=> D-Galactose + Lactosylceramide (R03618, EC 3.2.1.22). Catalysed by alpha-galactosidase: HH213_01675, HH213_22020.
- N-Acetyl-D-galactosaminyl-(N-acetylneuraminyl)-D-galactosyl-D-glucosylceramide => GM3. N-Acetyl-D-galactosaminyl-(N-acetylneuraminyl)-D-galactosyl-D-glucosylceramide + H2O <=> GM3 + N-Acetyl-D-galactosamine (R04586, EC 3.2.1.52). Catalysed by hexosaminidase: HH213_01620.
- GA2 => Lactosylceramide. GA2 + H2O <=> Lactosylceramide + N-Acetyl-D-galactosamine (R03492, EC 3.2.1.52). Catalysed by hexosaminidase: HH213_01620.
- D-Glucosylsphingosine => Sphingosine. D-Glucosylsphingosine + H2O <=> D-Glucose + Sphingosine (R13178, EC 3.2.1.45). Catalysed by glucosylceramidase: HH213_11970.
